Glyoxylate cycle in Actinacidiphila reveromycinica

Class: Carbohydrate metabolism. Proteins placed by automatic annotation (unreviewed entries).

Sub-pathway: (S)-malate from isocitrate
Step 2 of 2: malate synthase (EC 2.3.3.9). Genes: RVR_8120 (A0A7U3VRN1)
  glyoxylate + acetyl-CoA + H2O = (S)-malate + CoA + H(+) [RHEA:18181]
